Organism: Paracoccus liaowanqingii. Proteins placed by automatic annotation (unreviewed entries).

Sub-pathway: 7,8-dihydrofolate from 2-amino-4-hydroxy-6-hydroxymethyl-7,8-dihydropteridine diphosphate and 4-aminobenzoate
Step 1 of 2: dihydropteroate synthase (EC 2.5.1.15). Genes: folP (E4L95_17535, A0A4Z1BS28)
  (7,8-dihydropterin-6-yl)methyl diphosphate + 4-aminobenzoate = 7,8-dihydropteroate + diphosphate [RHEA:19949]
Step 2 of 2: tetrahydrofolate synthase (EC 6.3.2.17). Genes: E4L95_23155 (A0A4Z1B8A4)
  (6S)-5,6,7,8-tetrahydrofolyl-(gamma-L-Glu)(n) + L-glutamate + ATP = (6S)-5,6,7,8-tetrahydrofolyl-(gamma-L-Glu)(n+1) + ADP + phosphate + H(+) [RHEA:10580]

Not placed at a step:
Other members. Genes: folK (E4L95_04360, A0A4Z1CQY1)

Pathway: tetrahydrofolate biosynthesis (cofactor biosynthesis) in Paracoccus liaowanqingii.
